Organism: Zoysia japonica ssp. nagirizaki
Source: MapMan bin assignment (PLAZA 5.0)

Genes assigned to this bin (4):
Zjn_sc00013.1.g04980.1.sm.mkhc, Zjn_sc00037.1.g05330.1.am.mkhc, Zjn_sc00045.1.g04740.1.am.mk, Zjn_sc00113.1.g00170.1.am.mkhc

MapMan bin: Chromatin organisation > organelle machinery > SWI-B chromatin-remodeling complexes > component SWIB
Identifier: 12.6.1.1
Parent bin: Chromatin organisation > organelle machinery > SWI-B chromatin-remodeling complexes
